Ergothioneine biosynthesis in Streptomyces arboris

Class: Amino-acid biosynthesis. Proteins placed by automatic annotation (unreviewed entries).

Member: glutamate--cysteine ligase (EC 6.3.2.2). Genes: egtA (F5983_10200, A0A5N5ENA0)
  L-cysteine + L-glutamate + ATP = gamma-L-glutamyl-L-cysteine + ADP + phosphate + H(+) [RHEA:13285]
Member: L-histidine N(alpha)-methyltransferase (EC 2.1.1.44). Genes: egtD (F5983_10215, A0A5N5EUP7)
  L-histidine + 3 S-adenosyl-L-methionine = hercynine + 3 S-adenosyl-L-homocysteine + 3 H(+) [RHEA:38471]
Member: gamma-glutamyl hercynylcysteine S-oxide synthase (EC 1.14.99.50). Genes: egtB (F5983_10205, A0A5N5EUM5)
  gamma-L-glutamyl-L-cysteine + hercynine + O2 = gamma-L-glutamyl-hercynylcysteine S-oxide + H2O [RHEA:42672]
Member: gamma-glutamyl hercynylcysteine S-oxide hydrolase (EC 3.5.1.118). Genes: egtC (F5983_10210, A0A5N5ERJ4)
  gamma-L-glutamyl-hercynylcysteine S-oxide + H2O = S-(hercyn-2-yl)-L-cysteine S-oxide + L-glutamate [RHEA:42684]
